MapMan bin: Solute transport > primary active transport > P-type ATPase superfamily > P5 family
Species: Chenopodium quinoa
Database: MapMan bin assignment (MapMan store resource 546)
Identifier: 24.1.2.5
Parent bin: Solute transport > primary active transport > P-type ATPase superfamily
Child terms with annotated genes: Solute transport > primary active transport > P-type ATPase superfamily > P5 family > P5-type cation-transporting ATPase (MIA) (2)

Solute transport > primary active transport > P-type ATPase superfamily > P5 family > P5-type cation-transporting ATPase (MIA) (2):
- aur62008992-ra
- aur62023309-ra
